Coenzyme A biosynthesis in Halorientalis persicus

Class: Cofactor biosynthesis. Proteins placed by automatic annotation (unreviewed entries).

Sub-pathway: CoA from (R)-pantothenate
Step 3 of 5: phosphopantothenoylcysteine decarboxylase (EC 4.1.1.36); phosphopantothenate--cysteine ligase (CTP) (EC 6.3.2.5). Genes: coaBC (SAMN05216388_100652, A0A1H8KGC9)
  N-[(R)-4-phosphopantothenoyl]-L-cysteine + H(+) = (R)-4'-phosphopantetheine + CO2 [RHEA:16793]
  (R)-4'-phosphopantothenate + L-cysteine + CTP = N-[(R)-4-phosphopantothenoyl]-L-cysteine + CMP + diphosphate + H(+) [RHEA:19397]
Step 4 of 5: pantetheine-phosphate adenylyltransferase (EC 2.7.7.3). Genes: coaD (SAMN05216388_102345, A0A1H8TP65)
  (R)-4'-phosphopantetheine + ATP + H(+) = 3'-dephospho-CoA + diphosphate [RHEA:19801]

Not placed at a step:
Member: 3-methyl-2-oxobutanoate hydroxymethyltransferase (EC 2.1.2.11). Genes: panB (SAMN05216388_1005171, A0A1H8JU90)
  (6R)-5,10-methylene-5,6,7,8-tetrahydrofolate + 3-methyl-2-oxobutanoate + H2O = 2-dehydropantoate + (6S)-5,6,7,8-tetrahydrofolate [RHEA:11824]
Member: 2-dehydropantoate 2-reductase (EC 1.1.1.169). Genes: SAMN05216388_100410 (A0A1H8HW63)
  (R)-pantoate + NADP(+) = 2-dehydropantoate + NADPH + H(+) [RHEA:16233]
  (R)-pantoate + NAD(+) = 2-dehydropantoate + NADH + H(+) [RHEA:61292]
Member: aspartate 1-decarboxylase (EC 4.1.1.11). Genes: mfnA (SAMN05216388_1002296, A0A1H8FK65)
  L-aspartate + H(+) = beta-alanine + CO2 [RHEA:19497]
Member: 4-phosphopantoate--beta-alanine ligase (EC 6.3.2.36). Genes: SAMN05216388_1002264 (A0A1H8FEK1)
  (R)-4-phosphopantoate + beta-alanine + ATP = (R)-4'-phosphopantothenate + AMP + diphosphate + H(+) [RHEA:27930]
Member: pantoate kinase (EC 2.7.1.169). Genes: SAMN05216388_1002266 (A0A1H8FEB1)
  (R)-pantoate + ATP = (R)-4-phosphopantoate + ADP + H(+) [RHEA:28246]
Member: GTP-dependent dephospho-CoA kinase (EC 2.7.1.237). Genes: SAMN05216388_1003290 (A0A1H8H508)
  3'-dephospho-CoA + GTP = GDP + CoA + H(+) [RHEA:61156]
